Organism: Providencia sneebia DSM 19967. Proteins placed by automatic annotation (unreviewed entries).

Sub-pathway: (4-hydroxyphenyl)pyruvate from prephenate (NAD(+) route)
Step 1 of 1: prephenate dehydrogenase (EC 1.3.1.12); chorismate mutase (EC 5.4.99.5). Genes: tyrA (OO7_05634, K8WFS5)
  prephenate + NAD(+) = 3-(4-hydroxyphenyl)pyruvate + CO2 + NADH [RHEA:13869]
  chorismate = prephenate [RHEA:13897]

Pathway: L-tyrosine biosynthesis (amino-acid biosynthesis) in Providencia sneebia DSM 19967.
